One subsystem of EMBL GEMs Legionella shakespearei DSM 23087, a genome-scale metabolic model of Legionella shakespearei DSM 23087: 11 reactions and 7 genes.
The model file names no subsystems; reactions are grouped by the subsystem or pathway that their identifiers have in BiGG, VMH, KEGG or MetaCyc, so a group may be only a fragment of its pathway.

1. Murein D,D-carboxypeptidase (murein5p3p) (periplasm), EC 3.4.16.4
   H2O + Two linked disacharide pentapeptide and tripeptide murein units (uncrosslinked, middle of chain) => D-Alanine + Two linked disacharide tetrapeptide and tripeptide murein units (uncrosslinked, middle of chain)  (periplasm)
   Genes: WP_018578512.1 or WP_026253984.1

2. Murein L,D-carboxypeptidase (murein4p3p) (periplasm), EC 3.4.17.13
   H2O + Two linked disacharide tetrapeptide and tripeptide murein units (uncrosslinked, middle of chain) => D-Alanine + Two linked disacharide tripeptide murein units (uncrosslinked, middle of chain)  (periplasm)

3. Murein polymerizing transglycosylase
   2 Undecaprenyl-diphospho-N-acetylmuramoyl-(N-acetylglucosamine)-L-ala-D-glu-meso-2,6-diaminopimeloyl-D-ala-D-ala [cytosol] => 2 H+ [cytosol] + 2 Undecaprenyl diphosphate [cytosol] + Two linked disacharide pentapeptide murein units (uncrosslinked, middle of chain) [periplasm]
   Genes: WP_018576155.1 or WP_026254019.1 or (WP_018576155.1 and WP_018578432.1) or (WP_018578432.1 and WP_026254019.1)

4. Murein crosslinking transpeptidase 1A:(A2pm->D-ala) (periplasm)
   Two linked disacharide pentapeptide murein units (uncrosslinked, middle of chain) => D-Alanine + Two disacharide linked murein units, pentapeptide crosslinked tetrapeptide (A2pm->D-ala) (middle of chain)  (periplasm)
   Genes: WP_018576155.1 or WP_018577444.1 or WP_026253903.1

5. Murein D,D-carboxypeptidase (murein5px4p) (periplasm), EC 3.4.16.4
   H2O + Two disacharide linked murein units, pentapeptide crosslinked tetrapeptide (A2pm->D-ala) (middle of chain) => D-Alanine + Two disacharide linked murein units, tetrapeptide corsslinked tetrapeptide (A2pm->D-ala) (middle of chain)  (periplasm)
   Genes: WP_018578512.1 or WP_026253984.1

6. Murein crosslinking transpeptidase 1B:(A2pm->A2pm) (periplasm)
   Two linked disacharide pentapeptide murein units (uncrosslinked, middle of chain) => D-Alanyl-D-alanine + Two disacharide linked murein units, pentapeptide corsslinked tripeptide (A2pm->A2pm) (middle of chain)  (periplasm)
   Genes: WP_018576155.1

7. Murein D,D-carboxypeptidase (murein5p5p) (periplasm), EC 3.4.16.4
   H2O + Two linked disacharide pentapeptide murein units (uncrosslinked, middle of chain) => D-Alanine + Two linked disacharide pentapeptide and tetrapeptide murein units (uncrosslinked, middle of chain)  (periplasm)
   Genes: WP_018578512.1 or WP_026253984.1

8. Murein D,D-carboxypeptidase (murein5p4p) (periplasm), EC 3.4.16.4
   H2O + Two linked disacharide pentapeptide and tetrapeptide murein units (uncrosslinked, middle of chain) => D-Alanine + Two linked disacharide tetrapeptide murein units (uncrosslinked, middle of chain)  (periplasm)
   Genes: WP_018578512.1 or WP_026253984.1

9. Murein polymerizing transglycosylase 2 (three linked units)
   Undecaprenyl-diphospho-N-acetylmuramoyl-(N-acetylglucosamine)-L-ala-D-glu-meso-2,6-diaminopimeloyl-D-ala-D-ala [cytosol] + Two linked disacharide pentapeptide murein units (uncrosslinked, middle of chain) [periplasm] => H+ [cytosol] + Undecaprenyl diphosphate [cytosol] + Three linked disacharide pentapeptide murein units (uncrosslinked, middle of chain) [periplasm]
   Genes: WP_018576155.1 or WP_026254019.1 or (WP_018576155.1 and WP_018578432.1) or (WP_018578432.1 and WP_026254019.1)

10. Murein crosslinking transpeptidase 1A:(A2pm->D-ala) (periplasm)
   Three linked disacharide pentapeptide murein units (uncrosslinked, middle of chain) => 2 D-Alanine + Three disacharide linked murein units (pentapeptide crosslinked tetrapeptide (A2pm->D-ala) tetrapeptide corsslinked tetrapeptide (A2pm->D-ala)) (middle of chain)  (periplasm)
   Genes: WP_018576155.1 or WP_018577444.1 or WP_026253903.1

11. Murein D,D-carboxypeptidase (murein5px4px4p) (periplasm), EC 3.4.16.4
   H2O + Three disacharide linked murein units (pentapeptide crosslinked tetrapeptide (A2pm->D-ala) tetrapeptide corsslinked tetrapeptide (A2pm->D-ala)) (middle of chain) => D-Alanine + Three disacharide linked murein units (tetrapeptide crosslinked tetrapeptide (A2pm->D-ala) & tetrapeptide corsslinked tetrapeptide (A2pm->D-ala)) (middle of chain)  (periplasm)
   Genes: WP_018578512.1 or WP_026253984.1

Genes: WP_018576155.1, WP_018577444.1, WP_026253903.1, WP_018578512.1, WP_026253984.1, WP_026254019.1, WP_018578432.1

Subsystem: Murein Biosynthesis